Nicotinate and nicotinamide metabolism - Arachidicoccus ginsenosidivorans
KEGG pathway agi00760
Organism: Arachidicoccus ginsenosidivorans (Prokaryotes > Bacteria > Bacteroidota > Arachidicoccus)
Genes are placed on KEGG's reference pathway by orthology. The organism may not use every step.
Class: Metabolism > Metabolism of cofactors and vitamins

NAD biosynthesis, aspartate => quinolinate => NAD (module M00115, complete in this genome):
1) L-Aspartate => Iminoaspartate. L-Aspartate + Oxygen <=> Iminoaspartate + Hydrogen peroxide (R00481, EC 1.4.3.16). Catalysed by L-aspartate oxidase: nadB (FSB73_02630).
2) Iminoaspartate => Quinolinate. Quinolinate + 2 H2O + Orthophosphate <=> Iminoaspartate + Glycerone phosphate (R04292, EC 2.5.1.72). Catalysed by quinolinate synthase: nadA (FSB73_08910).
3) Quinolinate => Nicotinate D-ribonucleotide. Nicotinate D-ribonucleotide + Diphosphate + CO2 <=> Quinolinate + 5-Phospho-alpha-D-ribose 1-diphosphate (R03348, EC 2.4.2.19). Catalysed by nicotinate-nucleotide pyrophosphorylase (carboxylating): nadC (FSB73_17350).
4) Nicotinate D-ribonucleotide <=> Deamino-NAD+. ATP + Nicotinate D-ribonucleotide <=> Diphosphate + Deamino-NAD+ (R03005, EC 2.7.7.18). Catalysed by nicotinate-nucleotide adenylyltransferase: FSB73_08885.
5) Deamino-NAD+ => NAD+. ATP + Deamino-NAD+ + L-Glutamine + H2O <=> AMP + Diphosphate + NAD+ + L-Glutamate (R00257, EC 6.3.5.1). Catalysed by NAD+ synthase (glutamine-hydrolysing): FSB73_09280.

Further reactions:
* Succinate semialdehyde => Succinate. Succinate semialdehyde + NAD+ + H2O <=> Succinate + NADH + H+ (R00713, EC 1.2.1.16). Catalysed by succinate-semialdehyde dehydrogenase / glutarate-semialdehyde dehydrogenase: FSB73_00605.
* Succinate semialdehyde => Succinate. Succinate semialdehyde + NADP+ + H2O <=> Succinate + NADPH + H+ (R00714, EC 1.2.1.16, 1.2.1.79). Catalysed by succinate-semialdehyde dehydrogenase / glutarate-semialdehyde dehydrogenase: FSB73_00605.
* Nicotinate D-ribonucleotide => Nicotinate D-ribonucleoside. Nicotinate D-ribonucleotide + H2O <=> Nicotinate D-ribonucleoside + Orthophosphate (R03346, EC 3.1.3.5). Catalysed by 5'-nucleotidase: FSB73_03185.
* Nicotinate D-ribonucleoside <=> Nicotinate. Nicotinate D-ribonucleoside + Orthophosphate <=> Nicotinate + alpha-D-Ribose 1-phosphate + H+ (R02295, EC 2.4.2.1). Catalysed by purine-nucleoside phosphorylase: FSB73_17775.
* Nicotinamide D-ribonucleotide <=> NAD+. ATP + Nicotinamide D-ribonucleotide <=> Diphosphate + NAD+ (R00137, EC 2.7.7.18). Catalysed by nicotinate-nucleotide adenylyltransferase: FSB73_08885.
* NAD+ => NADP+. ATP + NAD+ <=> ADP + NADP+ (R00104, EC 2.7.1.23). Catalysed by NAD+ kinase: FSB73_11225.
* Nicotinamide D-ribonucleotide => Nicotinate D-ribonucleotide. Nicotinamide D-ribonucleotide + H2O <=> Nicotinate D-ribonucleotide + Ammonia (R02322, EC 3.5.1.42). Catalysed by nicotinamide-nucleotide amidase: FSB73_20105.
* Nicotinamide D-ribonucleotide => Nicotinamide-beta-riboside. Nicotinamide D-ribonucleotide + H2O <=> Nicotinamide-beta-riboside + Orthophosphate (R02323, EC 3.1.3.5). Catalysed by 5'-nucleotidase: FSB73_03185.
* Nicotinamide-beta-riboside <=> Nicotinamide. Nicotinamide-beta-riboside + Orthophosphate <=> Nicotinamide + alpha-D-Ribose 1-phosphate (R02294, EC 2.4.2.1). Catalysed by purine-nucleoside phosphorylase: FSB73_17775.

Modules complete in this genome:
* NAD biosynthesis, aspartate => quinolinate => NAD (M00115)
